ecHepG2 (ecModels, ecHepG2): Starch and sucrose metabolism
Organism: Homo sapiens
59 reactions and 19 genes.

reaction | equation | compartment | EC | gene rule | PMID
(arm) | H2O + maltose => pmet_HMR_3989 | extracellular | - | CAPN3 or GAA or GANC | -
(No1) | pmet_HMR_3989 + 7.6313e-07 prot_P20807 => 2 glucose | extracellular | - | CAPN3 | -
(No2) | pmet_HMR_3989 + 1.2626e-05 prot_P10253 => 2 glucose | extracellular | - | GAA | -
(No3) | pmet_HMR_3989 + 1.2626e-05 prot_Q8TET4 => 2 glucose | extracellular | - | GANC | -
(No1) | H2O [cytosol] + 2 NAD+ [cytosol] + UDP-glucose [cytosol] + 0.00012626 prot_O60701 [extracellular] => 2 H+ [cytosol] + 2 NADH [cytosol] + UDP-glucuronate [cytosol] | several | - | UGDH | -
(No1) | H2O + trehalose + 2.3624e-05 prot_Q32M88 => 2 glucose | extracellular | - | PGGHG | -
(arm) | UDP-glucose => pmet_HMR_9727 | cytosol | - | GYS1 or PPP1R3C | -
(No1) | 1.0163e-06 prot_P13807 [extracellular] + pmet_HMR_9727 [cytosol] => UDP [cytosol] + glycogen [cytosol] | several | - | GYS1 | -
(No2) | pmet_HMR_9727 [cytosol] + 1.0163e-06 prot_Q9UQK1 [extracellular] => UDP [cytosol] + glycogen [cytosol] | several | - | PPP1R3C | -
(arm) | H2O + maltodecaose => pmet_HMR_8568 | cytosol | - | LYZL1 or AMY1B or AMY1C or AMY1A or AMY2B or AMY2A | -
(No1) | pmet_HMR_8568 [cytosol] + 0.018519 prot_Q6UWQ5 [extracellular] => fructose [cytosol] + maltononaose [cytosol] | several | - | LYZL1 | -
(arm) | 2 H2O + maltononaose => pmet_HMR_8570 | cytosol | - | LYZL1 or AMY1B or AMY1C or AMY1A or AMY2B or AMY2A | -
(No1) | 0.018519 prot_Q6UWQ5 [extracellular] + pmet_HMR_8570 [cytosol] => 2 fructose [cytosol] + maltoheptaose [cytosol] | several | - | LYZL1 | -
(arm) | H2O + maltoheptaose => pmet_HMR_8572 | cytosol | - | LYZL1 or AMY1B or AMY1C or AMY1A or AMY2B or AMY2A | -
(No1) | 0.018519 prot_Q6UWQ5 [extracellular] + pmet_HMR_8572 [cytosol] => fructose [cytosol] + maltohexaose [cytosol] | several | - | LYZL1 | -
(arm) | H2O + maltohexaose => pmet_HMR_8574 | cytosol | - | LYZL1 or AMY1B or AMY1C or AMY1A or AMY2B or AMY2A | -
(No1) | 0.018519 prot_Q6UWQ5 [extracellular] + pmet_HMR_8574 [cytosol] => fructose [cytosol] + maltopentaose [cytosol] | several | - | LYZL1 | -
(arm) | H2O + maltopentaose => pmet_HMR_8576 | cytosol | - | LYZL1 or AMY1B or AMY1C or AMY1A or AMY2B or AMY2A | -
(No1) | 0.018519 prot_Q6UWQ5 [extracellular] + pmet_HMR_8576 [cytosol] => fructose [cytosol] + maltotetraose [cytosol] | several | - | LYZL1 | -
(arm) | H2O + maltotetraose => pmet_HMR_8578 | cytosol | - | LYZL1 or AMY1B or AMY1C or AMY1A or AMY2B or AMY2A | -
(No1) | 0.018519 prot_Q6UWQ5 [extracellular] + pmet_HMR_8578 [cytosol] => fructose [cytosol] + maltotriose [cytosol] | several | - | LYZL1 | -
(No1) | H2O [cytosol] + maltotriose [cytosol] + 1.0443e-05 prot_Q8TET4 [extracellular] => glucose [cytosol] + maltose [cytosol] | several | - | GANC | -
(No1) | H2O [cytosol] + maltose [cytosol] + 1.2626e-05 prot_Q8TET4 [extracellular] => 2 glucose [cytosol] | several | - | GANC | -
(No2) | 6.2704e-07 prot_P04745 [extracellular] + pmet_HMR_8578 [cytosol] => fructose [cytosol] + maltotriose [cytosol] | several | - | AMY1B | -
(No3) | 6.2704e-07 prot_P19961 [extracellular] + pmet_HMR_8578 [cytosol] => fructose [cytosol] + maltotriose [cytosol] | several | - | AMY1C | -
(No4) | 6.2704e-07 prot_P04746 [extracellular] + pmet_HMR_8578 [cytosol] => fructose [cytosol] + maltotriose [cytosol] | several | - | AMY1A | -
(No2) | 2.9332e-06 prot_P04745 [extracellular] + pmet_HMR_8576 [cytosol] => fructose [cytosol] + maltotetraose [cytosol] | several | - | AMY1B | -
(No3) | 2.9332e-06 prot_P19961 [extracellular] + pmet_HMR_8576 [cytosol] => fructose [cytosol] + maltotetraose [cytosol] | several | - | AMY1C | -
(No4) | 2.9332e-06 prot_P04746 [extracellular] + pmet_HMR_8576 [cytosol] => fructose [cytosol] + maltotetraose [cytosol] | several | - | AMY1A | -
(No2) | 6.2704e-07 prot_P04745 [extracellular] + pmet_HMR_8574 [cytosol] => fructose [cytosol] + maltopentaose [cytosol] | several | - | AMY1B | -
(No3) | 6.2704e-07 prot_P19961 [extracellular] + pmet_HMR_8574 [cytosol] => fructose [cytosol] + maltopentaose [cytosol] | several | - | AMY1C | -
(No4) | 6.2704e-07 prot_P04746 [extracellular] + pmet_HMR_8574 [cytosol] => fructose [cytosol] + maltopentaose [cytosol] | several | - | AMY1A | -
(No2) | 2.6455e-06 prot_P04745 [extracellular] + pmet_HMR_8572 [cytosol] => fructose [cytosol] + maltohexaose [cytosol] | several | - | AMY1B | -
(No3) | 2.6455e-06 prot_P19961 [extracellular] + pmet_HMR_8572 [cytosol] => fructose [cytosol] + maltohexaose [cytosol] | several | - | AMY1C | -
(No4) | 2.6455e-06 prot_P04746 [extracellular] + pmet_HMR_8572 [cytosol] => fructose [cytosol] + maltohexaose [cytosol] | several | - | AMY1A | -
(No2) | 6.2704e-07 prot_P04745 [extracellular] + pmet_HMR_8570 [cytosol] => 2 fructose [cytosol] + maltoheptaose [cytosol] | several | - | AMY1B | -
(No3) | 6.2704e-07 prot_P19961 [extracellular] + pmet_HMR_8570 [cytosol] => 2 fructose [cytosol] + maltoheptaose [cytosol] | several | - | AMY1C | -
(No4) | 6.2704e-07 prot_P04746 [extracellular] + pmet_HMR_8570 [cytosol] => 2 fructose [cytosol] + maltoheptaose [cytosol] | several | - | AMY1A | -
(No2) | pmet_HMR_8568 [cytosol] + 6.2704e-07 prot_P04745 [extracellular] => fructose [cytosol] + maltononaose [cytosol] | several | - | AMY1B | -
(No3) | pmet_HMR_8568 [cytosol] + 6.2704e-07 prot_P19961 [extracellular] => fructose [cytosol] + maltononaose [cytosol] | several | - | AMY1C | -
(No4) | pmet_HMR_8568 [cytosol] + 6.2704e-07 prot_P04746 [extracellular] => fructose [cytosol] + maltononaose [cytosol] | several | - | AMY1A | -
(No1) | H2O [lysosome] + maltotriose [lysosome] + 1.0443e-05 prot_P10253 [extracellular] => glucose [lysosome] + maltose [lysosome] | several | - | GAA | -
(No1) | H2O [lysosome] + maltose [lysosome] + 1.2626e-05 prot_P10253 [extracellular] => 2 glucose [lysosome] | several | - | GAA | -
(arm) | glycogenin + 8 UDP-glucose => pmet_HMR_5395 | cytosol | - | GYG2 or GYG1 | -
(No1) | pmet_HMR_5395 [cytosol] + 0.12143 prot_O15488 [extracellular] => glycogenin G8 [cytosol] + 8 UDP [cytosol] | several | - | GYG2 | -
(arm) | glycogenin G8 + 3 UDP-glucose => pmet_HMR_5396 | cytosol | - | GYG2 or GYS1 or GYG1 | -
(No1) | 0.045537 prot_O15488 [extracellular] + pmet_HMR_5396 [cytosol] => glycogenin G11 [cytosol] + 3 UDP [cytosol] | several | - | GYG2 | -
(No1) | glycogenin G11 [cytosol] + 2.7778e-07 prot_Q04446 [extracellular] => glycogenin G4G7 [cytosol] | several | - | GBE1 | -
(arm) | glycogenin G4G7 + 3 Pi => pmet_HMR_5398 | cytosol | - | PYGL or PYGB | -
(No1) | pmet_HMR_5398 [cytosol] + 0.27778 prot_P06737 [extracellular] => 3 glucose-1-phosphate [cytosol] + glycogenin G4G4 [cytosol] | several | - | PYGL | -
(No1) | glycogenin G4G4 [cytosol] + 1.0808e-07 prot_P35573 [extracellular] => glycogenin G7G1 [cytosol] | several | - | AGL | -
(No1) | glycogenin G7G1 [cytosol] + H2O [cytosol] + 1.0808e-07 prot_P35573 [extracellular] => glucose [cytosol] + glycogenin G7 [cytosol] | several | - | AGL | -
(arm) | glycogenin G7 + 7 Pi => pmet_HMR_5401 | cytosol | - | PYGL or PYGB | -
(No1) | 0.27778 prot_P06737 [extracellular] + pmet_HMR_5401 [cytosol] => 7 glucose-1-phosphate [cytosol] + glycogenin [cytosol] | several | - | PYGL | -
(No2) | 0.27778 prot_P11216 [extracellular] + pmet_HMR_5401 [cytosol] => 7 glucose-1-phosphate [cytosol] + glycogenin [cytosol] | several | - | PYGB | -
(No2) | pmet_HMR_5398 [cytosol] + 0.27778 prot_P11216 [extracellular] => 3 glucose-1-phosphate [cytosol] + glycogenin G4G4 [cytosol] | several | - | PYGB | -
(No2) | pmet_HMR_5396 [cytosol] + 1.0163e-06 prot_P13807 [extracellular] => glycogenin G11 [cytosol] + 3 UDP [cytosol] | several | - | GYS1 | -
(No3) | 0.045537 prot_P46976 [extracellular] + pmet_HMR_5396 [cytosol] => glycogenin G11 [cytosol] + 3 UDP [cytosol] | several | - | GYG1 | -
(No2) | pmet_HMR_5395 [cytosol] + 0.12143 prot_P46976 [extracellular] => glycogenin G8 [cytosol] + 8 UDP [cytosol] | several | - | GYG1 | -

Genes: CAPN3, GAA, GANC, UGDH, PGGHG, GYG2, GYG1, GYS1, PPP1R3C, GBE1, PYGL, PYGB, AGL, LYZL1, AMY1B, AMY1C, AMY1A, AMY2B, AMY2A